A KEGG organism pathway
Organism: Paucibacter sp. KCTC 42545 (Prokaryotes > Bacteria > Betaproteobacteria > Roseateles)
The steps and any description are KEGG's general ones. This genome's genes are matched to them by orthology.
Only part of this genome's gene assignments is listed here.

Reaction sequence 1
(1) Pimeloyl-[acyl-carrier protein] => 8-Amino-7-oxononanoate. Pimeloyl-[acyl-carrier protein] + L-Alanine <=> 8-Amino-7-oxononanoate + Acyl-carrier protein + CO2 (R10124, EC 2.3.1.47). Catalysed by 8-amino-7-oxononanoate synthase: AT984_15680.
(2) New starting compound: Pimeloyl-CoA => 8-Amino-7-oxononanoate. Pimeloyl-CoA + L-Alanine <=> 8-Amino-7-oxononanoate + CoA + CO2 (R03210, EC 2.3.1.47). Catalysed by 8-amino-7-oxononanoate synthase: AT984_15680.
(3) 8-Amino-7-oxononanoate => 7,8-Diaminononanoate. S-Adenosyl-L-methionine + 8-Amino-7-oxononanoate <=> S-Adenosyl-4-methylthio-2-oxobutanoate + 7,8-Diaminononanoate (R03231, EC 2.6.1.62). Catalysed by adenosylmethionine---8-amino-7-oxononanoate aminotransferase: AT984_15685.
(4) 7,8-Diaminononanoate => Dethiobiotin. ATP + 7,8-Diaminononanoate + CO2 <=> ADP + Orthophosphate + Dethiobiotin (R03182, EC 6.3.3.3). Catalysed by dethiobiotin synthetase: AT984_15675.
(5) Dethiobiotin => Biotin. Dethiobiotin + Sulfur donor + 2 S-Adenosyl-L-methionine + 2 e- + 2 H+ <=> Biotin + 2 L-Methionine + 2 5'-Deoxyadenosine (R01078, EC 2.8.1.6). Catalysed by biotin synthase: AT984_15670, AT984_20800.

Reaction sequence 2 (genes listed for only part of it)
(1) Malonyl-[acyl-carrier protein] => Malonyl-[acp] methyl ester. S-Adenosyl-L-methionine + Malonyl-[acyl-carrier protein] <=> S-Adenosyl-L-homocysteine + Malonyl-[acp] methyl ester (R09543, EC 2.1.1.197). Catalysed by malonyl-CoA O-methyltransferase: AT984_01925.
(2) Malonyl-[acp] methyl ester => 3-Ketoglutaryl-[acp] methyl ester. Malonyl-[acp] methyl ester + Malonyl-[acyl-carrier protein] <=> 3-Ketoglutaryl-[acp] methyl ester + CO2 + Acyl-carrier protein (R10115, EC 2.3.1.179). Catalysed by 3-oxoacyl-[acyl-carrier-protein] synthase II: AT984_02310.
(3) 3-Ketoglutaryl-[acp] methyl ester => 3-Hydroxyglutaryl-[acp] methyl ester. 3-Ketoglutaryl-[acp] methyl ester + NADPH + H+ <=> 3-Hydroxyglutaryl-[acp] methyl ester + NADP+ (R10116, EC 1.1.1.100). Catalysed by 3-oxoacyl-[acyl-carrier protein] reductase: fabG (AT984_02300), AT984_09250, AT984_09285, AT984_11120.
(4) 3-Hydroxyglutaryl-[acp] methyl ester => Enoylglutaryl-[acp] methyl ester. 3-Hydroxyglutaryl-[acp] methyl ester <=> Enoylglutaryl-[acp] methyl ester + H2O (R10117, EC 4.2.1.59). Catalysed by 3-hydroxyacyl-[acyl-carrier-protein] dehydratase: AT984_12435.
(5) Enoylglutaryl-[acp] methyl ester => Glutaryl-[acp] methyl ester. Enoylglutaryl-[acp] methyl ester + NADPH + H+ <=> Glutaryl-[acp] methyl ester + NADP+ (R10118, EC 1.3.1.10). Catalysed by enoyl-[acyl-carrier protein] reductase I: AT984_00705, AT984_08645.
(6) Glutaryl-[acp] methyl ester => 3-Ketopimeloyl-[acp] methyl ester. Glutaryl-[acp] methyl ester + Malonyl-[acyl-carrier protein] <=> 3-Ketopimeloyl-[acp] methyl ester + CO2 + Acyl-carrier protein (R10119, EC 2.3.1.179). Catalysed by 3-oxoacyl-[acyl-carrier-protein] synthase II: AT984_02310.
(7) 3-Ketopimeloyl-[acp] methyl ester => 3-Hydroxypimeloyl-[acp] methyl ester. 3-Ketopimeloyl-[acp] methyl ester + NADPH + H+ <=> 3-Hydroxypimeloyl-[acp] methyl ester + NADP+ (R10120, EC 1.1.1.100). Catalysed by 3-oxoacyl-[acyl-carrier protein] reductase: fabG, AT984_09250, AT984_09285, AT984_11120.
(8) 3-Hydroxypimeloyl-[acp] methyl ester => Enoylpimeloyl-[acp] methyl ester. 3-Hydroxypimeloyl-[acp] methyl ester <=> Enoylpimeloyl-[acp] methyl ester + H2O (R10121, EC 4.2.1.59). Catalysed by 3-hydroxyacyl-[acyl-carrier-protein] dehydratase: AT984_12435.
(9) Enoylpimeloyl-[acp] methyl ester => Pimeloyl-[acyl-carrier protein] methyl ester. Enoylpimeloyl-[acp] methyl ester + NADPH + H+ <=> Pimeloyl-[acyl-carrier protein] methyl ester + NADP+ (R10122, EC 1.3.1.10). Catalysed by enoyl-[acyl-carrier protein] reductase I: AT984_00705, AT984_08645.
(10) Pimeloyl-[acyl-carrier protein] methyl ester => Pimeloyl-[acyl-carrier protein]. Reaction R09725.

Further reactions
* 8-Amino-7-(carboxyamino)nonanoate => Dethiobiotin. 8-Amino-7-(carboxyamino)nonanoate + ATP <=> Dethiobiotin + ADP + Orthophosphate (R12934, EC 6.3.3.3). Catalysed by dethiobiotin synthetase: AT984_15675.
* Biotin => Biotinyl-5'-AMP. ATP + Biotin <=> Diphosphate + Biotinyl-5'-AMP (R01074, EC 6.3.4.15). Catalysed by BirA family transcriptional regulator, biotin operon repressor / biotin---[acetyl-CoA-carboxylase] ligase: AT984_16440.
* Biotinyl-5'-AMP => Holo-[carboxylase]. Biotinyl-5'-AMP + Apo-[carboxylase] <=> AMP + Holo-[carboxylase] (R05145, EC 6.3.4.15). Catalysed by BirA family transcriptional regulator, biotin operon repressor / biotin---[acetyl-CoA-carboxylase] ligase: AT984_16440.

Name of this pathway: Biotin metabolism - Paucibacter sp. KCTC 42545
KEGG pathway pkt00780
Class: Metabolism > Metabolism of cofactors and vitamins

Modules complete in this genome
* Biotin biosynthesis, pimeloyl-ACP/CoA => biotin (M00123)
